Organism: Fuscibacter oryzae. Proteins placed by automatic annotation (unreviewed entries).

Sub-pathway: L-glutamate from L-proline
Step 2 of 2: L-glutamate gamma-semialdehyde dehydrogenase (EC 1.2.1.88); proline dehydrogenase (EC 1.5.5.2). Genes: putA (JI744_00380, A0A8J7MLV5)
  L-glutamate 5-semialdehyde + NAD(+) + H2O = L-glutamate + NADH + 2 H(+) [RHEA:30235]
  L-proline + a quinone = (S)-1-pyrroline-5-carboxylate + a quinol + H(+) [RHEA:23784]

Pathway: L-proline degradation into L-glutamate (amino-acid degradation) in Fuscibacter oryzae.
